GDP-L-fucose biosynthesis via de novo pathway in Equus asinus

Class: Nucleotide-sugar biosynthesis. Proteins placed by automatic annotation (unreviewed entries).

Sub-pathway: GDP-L-fucose from GDP-alpha-D-mannose
Step 1 of 2: GDP-mannose 4,6-dehydratase (EC 4.2.1.47). Genes: GMDS (A0A8C4LYE6)
  GDP-alpha-D-mannose = GDP-4-dehydro-alpha-D-rhamnose + H2O [RHEA:23820]

Not placed at a step:
Other members. Genes: GFUS (A0A8C4PL58)
